# Solute transport > carrier-mediated transport > MFS superfamily > iron-regulated metal cation transporter (FPN)

Organism: Setaria italica
Source: MapMan bin assignment (PLAZA 5.0)

Genes assigned to this bin (3):
- Seita.3G335000
- Seita.4G269800
- Seita.3G051000

Identifier: 24.2.2.13
Parent bin: Solute transport > carrier-mediated transport > MFS superfamily
